Organism: Sus scrofa

Inferred computationally, by protein orthology, from the curated human pathway; names of forms and residue numbers follow that pathway's proteins.

Steps in order:

Step 1: ALPK1 binds ADP-heptose
Equation: ALPK1 + ADP-heptose => ALPK1:ADP heptose
Takes place in: cytosol
Where:
  ADP-heptose = ADP-L-glycero-D-manno-heptose
  ALPK1:ADP heptose = complex of ALPK1, ADP-heptose
References, PMID: 28715499, 30455202, 28222186, 30111836, 26068852, 28877472, 29483275
Leads to: step 2

Step 2: ALPK1:ADP-heptose binds TIFA
Equation: TIFA:TIFA + ALPK1:ADP heptose => ALPK1:ADP-heptose:TIFA dimer
Takes place in: cytosol
Where:
  TIFA:TIFA = complex of 2 TIFA
  ALPK1:ADP-heptose:TIFA dimer = complex of TIFA:TIFA, ALPK1:ADP heptose
References, PMID: 30455202, 28222186, 30111836, 26068852, 28877472, 29483275
Leads to: step 3

Step 3: ALPK1 phosphorylates TIFA
Equation: ALPK1:ADP-heptose:TIFA dimer + 2 ATP => 2 ADP + ALPK1:ADP-heptose:p-T9-TIFA dimer
Takes place in: cytosol
Catalyst: ALPK1:ADP-heptose:TIFA dimer, protein serine/threonine kinase activity (active unit: ALPK1) (EC 2.7.11.-)
Where:
  ALPK1:ADP-heptose:p-T9-TIFA dimer = complex of p-T9-TIFA:p-T9-TIFA, ALPK1:ADP heptose
  p-T9-TIFA:p-T9-TIFA = complex of 2 phospho-TIFA
  phospho-TIFA: with O-phospho-L-threonine at 9
References, PMID: 15492226, 30455202, 28222186, 28514661, 30111836, 26068852, 28877472, 22566686, 28811347
Leads to: step 4

Step 4: TIFA oligomerization
Equation: 3 ALPK1:ADP-heptose:p-T9-TIFA dimer => ALPK1:ADP-heptose:p-T9-TIFA oligomer
Takes place in: cytosol
Where:
  ALPK1:ADP-heptose:p-T9-TIFA oligomer = complex of 3 p-T9-TIFA:p-T9-TIFA, 3 ALPK1:ADP heptose
References, PMID: 15492226, 30455202, 28222186, 28514661, 30111836, 26068852, 12716058, 28877472, 26389808, 28811347, 12566447
Leads to: step 5

Step 5: ALPK1:ADP-heptose:TIFA oligomer recruits TRAF6
Equation: TRAF6 + ALPK1:ADP-heptose:p-T9-TIFA oligomer => ALPK1:ADP-heptose:p-T9-TIFA oligomer:TRAF6
Takes place in: cytosol
Where:
  ALPK1:ADP-heptose:p-T9-TIFA oligomer:TRAF6 = complex of TRAF6, ALPK1:ADP-heptose:p-T9-TIFA oligomer
References, PMID: 30378729, 15492226, 28222186, 30111836, 29483275, 20300203
Leads to: step 6

Step 6: TRAF6 oligomerizes within the ALPK1:ADP-heptose:TIFA oligomer complex
Equation: 2 TRAF6 + ALPK1:ADP-heptose:p-T9-TIFA oligomer:TRAF6 => ALPK1:ADP-heptose:p-T9-TIFA oligomer:TRAF6 oligomer
Takes place in: cytosol
Where:
  ALPK1:ADP-heptose:p-T9-TIFA oligomer:TRAF6 oligomer = complex of 3 TRAF6, ALPK1:ADP-heptose:p-T9-TIFA oligomer
References, PMID: 15492226, 28222186, 28514661, 30111836, 26389808, 20300203
Leads to: step 7

Step 7: Auto ubiquitination of TRAF6 bound to ALPK1:ADP-heptose:TIFA oligomer
Equation: ALPK1:ADP-heptose:p-T9-TIFA oligomer:TRAF6 oligomer + 9 ubiquitin => ALPK1:ADP-heptose:p-T9-TIFA oligomer:K63-linked pUb-TRAF6 oligomer
Takes place in: cytosol
Catalyst: ALPK1:ADP-heptose:p-T9-TIFA oligomer:TRAF6 oligomer, ubiquitin-protein transferase activity (active unit: TRAF6) (EC 6.3.2.19)
Where:
  ubiquitin = any of RPS27A(1-76), UBA52(1-76), UBC(1-76)
  ALPK1:ADP-heptose:p-T9-TIFA oligomer:K63-linked pUb-TRAF6 oligomer = complex of ALPK1:ADP-heptose:p-T9-TIFA oligomer, 3 K63polyUb-TRAF6
  K63polyUb-TRAF6: with ubiquitinylated lysine at 124
References, PMID: 17135271
Leads to: step 8

Step 8: Activated TRAF6 synthesizes unanchored polyubiquitin chains upon ALPK1:ADP-heptose stimulation
Equation: ubiquitin => K63polyUb
Takes place in: cytosol
Catalyst: ALPK1:ADP-heptose:p-T9-TIFA oligomer:K63-linked pUb-TRAF6 oligomer, ubiquitin-protein transferase activity (active unit: K63polyUb-TRAF6) (EC 6.3.2.19)
References, PMID: 19675569
Leads to: step 9

Step 9: ALPK1:ADP-heptose:p-T9-TIFA oligomer:K63pUb-TRAF6 oligomer recruits MAP3K7 (TAK1)
Equation: 2 K63polyUb + ALPK1:ADP-heptose:p-T9-TIFA oligomer:K63-linked pUb-TRAF6 oligomer + 2 TAK1 complex => ALPK1:ADP-heptose:p-T9-TIFA:polyUb-TRAF6:TAK1:TAB1:TAB2/TAB3: free polyUb chain
Takes place in: cytosol
Where:
  TAK1 complex = complex of TAB1, MAP3K7, TAB2,TAB3
  TAB2,TAB3 = any of TAB2, TAB3
  ALPK1:ADP-heptose:p-T9-TIFA:polyUb-TRAF6:TAK1:TAB1:TAB2/TAB3: free polyUb chain = complex of ALPK1:ADP-heptose:p-T9-TIFA oligomer:K63-linked pUb-TRAF6 oligomer, 2 TAB1, 2 K63polyUb, 2 MAP3K7, 2 TAB2,TAB3
References, PMID: 17496917, 19935683, 15327770, 19675569
Leads to: step 10

Step 10: Auto phosphorylation of TAK1 within the ALPK1:ADP-heptose:p-T9-TIFA:pUb-TRAF6: free K63 pUb:TAB1:TAB2/TAB3 :MAP3K7 complex
Equation: ALPK1:ADP-heptose:p-T9-TIFA:polyUb-TRAF6:TAK1:TAB1:TAB2/TAB3: free polyUb chain + 4 ATP => 4 ADP + ALPK1:ADP-heptose:p-T9-TIFA:polyUb-TRAF6:p-T184,T187-TAK1:TAB1:TAB2/TAB3: free polyUb chain
Takes place in: cytosol
Catalyst: ALPK1:ADP-heptose:p-T9-TIFA:polyUb-TRAF6:TAK1:TAB1:TAB2/TAB3: free polyUb chain, MAP kinase kinase kinase kinase activity (active unit: MAP3K7) (EC 2.7.11)
Where:
  ALPK1:ADP-heptose:p-T9-TIFA:polyUb-TRAF6:p-T184,T187-TAK1:TAB1:TAB2/TAB3: free polyUb chain = complex of 2 p-T184,T187-MAP3K7, ALPK1:ADP-heptose:p-T9-TIFA oligomer:K63-linked pUb-TRAF6 oligomer, 2 TAB1, 2 K63polyUb, 2 TAB2,TAB3
  p-T184,T187-MAP3K7: with O-phospho-L-threonine at 184, O-phospho-L-threonine at 187
References, PMID: 11323434, 14633987, 10702308, 15327770, 8638164, 16260493, 10838074, 16289117, 16186825

Genes (10): ALPK1, MAP3K7, RPS27A, TAB1, TAB2, TAB3, TIFA, TRAF6, UBA52, UBC

These steps make up the pathway: ALPK1 signaling pathway
Reactome R-SSC-9645460; GO: cytoplasmic pattern recognition receptor signaling pathway (GO:0002753)

Part of: Innate Immune System

References, PMID: 28222186, 28514661, 14517279, 30111836, 28811347, 30684847, 28715499, 22002608, 15492226, 30455202, 26068852, 28877472, 25119034